Organism: Carnobacterium alterfunditum. Proteins placed by automatic annotation (unreviewed entries).

Member: acyl phosphate:glycerol-3-phosphate acyltransferase (EC 2.3.1.275). Genes: plsY (SAMN05878443_1618, A0A1N6H4I5)
  an acyl phosphate + sn-glycerol 3-phosphate = a 1-acyl-sn-glycero-3-phosphate + phosphate [RHEA:34075]
Member: phosphate acyltransferase (EC 2.3.1.274). Genes: plsX (SAMN05878443_1399, A0A1N6GSP4)
  a fatty acyl-[ACP] + phosphate = an acyl phosphate + holo-[ACP] [RHEA:42292]

Pathway: phospholipid metabolism (lipid metabolism) in Carnobacterium alterfunditum.
